# Chromatin organisation > histone chaperone activities > CAF1 histone chaperone complex > component CAF1c/MSI

Organism: Gossypium hirsutum
Source: MapMan bin assignment (PLAZA 5.0)

Genes assigned to this bin (10):
Gohir.A01G002500 Gohir.A05G030000 Gohir.A06G072700 Gohir.A06G190500 Gohir.A13G012000 Gohir.D01G002200 Gohir.D05G031400 Gohir.D06G071300 Gohir.D06G198900 Gohir.D13G013100

Identifier: 12.2.1.3
Parent bin: Chromatin organisation > histone chaperone activities > CAF1 histone chaperone complex
